Pathway: Galactose metabolism - Stutzerimonas decontaminans
KEGG pathway pstu00052
Organism: Stutzerimonas decontaminans (Prokaryotes > Bacteria > other Gammaproteobacteria > Stutzerimonas)
The steps and any description are KEGG's general ones. This genome's genes are matched to them by orthology.
Class: Metabolism > Carbohydrate metabolism

## UDP-Galf biosynthesis, UDP-Glc => UDP-Galf (module M01004, complete in this genome)
1. UDP-glucose <=> UDP-alpha-D-galactose (R00291, EC 5.1.3.2). Catalysed by UDP-glucose 4-epimerase: UIB01_00330, UIB01_18075.
2. UDP-alpha-D-galactose <=> UDP-alpha-D-galactofuranose (R00505, EC 5.4.99.9). Catalysed by UDP-galactopyranose mutase: UIB01_00340.

## Further reactions
D-Tagatose 6-phosphate <=> D-Tagatose 1,6-bisphosphate. D-Tagatose 6-phosphate + ATP <=> D-Tagatose 1,6-bisphosphate + ADP (R03236, EC 2.7.1.11). Catalysed by 6-phosphofructokinase 2: UIB01_09210.
D-Tagatose 6-phosphate <=> D-Tagatose 1,6-bisphosphate. CTP + D-Tagatose 6-phosphate <=> CDP + D-Tagatose 1,6-bisphosphate (R03237, EC 2.7.1.11). Catalysed by 6-phosphofructokinase 2: UIB01_09210.
D-Tagatose 6-phosphate <=> D-Tagatose 1,6-bisphosphate. UTP + D-Tagatose 6-phosphate <=> UDP + D-Tagatose 1,6-bisphosphate (R03238, EC 2.7.1.11). Catalysed by 6-phosphofructokinase 2: UIB01_09210.
D-Tagatose 6-phosphate <=> D-Tagatose 1,6-bisphosphate. ITP + D-Tagatose 6-phosphate <=> IDP + D-Tagatose 1,6-bisphosphate (R03239, EC 2.7.1.11). Catalysed by 6-phosphofructokinase 2: UIB01_09210.
alpha-D-Glucose <=> alpha-D-Glucose 6-phosphate. ATP + alpha-D-Glucose <=> ADP + alpha-D-Glucose 6-phosphate (R01786, EC 2.7.1.2). Catalysed by glucokinase: UIB01_08990, UIB01_17785.
Sucrose => D-Glucose + D-Fructose. Sucrose + H2O <=> D-Fructose + D-Glucose (R00801, EC 3.2.1.20). Catalysed by alpha-glucosidase: UIB01_17695, UIB01_19155.
D-Glucose 1-phosphate <=> UDP-glucose. UTP + D-Glucose 1-phosphate <=> Diphosphate + UDP-glucose (R00289, EC 2.7.7.9). Catalysed by UTP--glucose-1-phosphate uridylyltransferase: UIB01_11410.
D-Glucose 1-phosphate <=> alpha-D-Glucose 6-phosphate (R00959, EC 5.4.2.2). Catalysed by phosphoglucomutase: UIB01_00190; phosphomannomutase / phosphoglucomutase: UIB01_19260.

## Modules complete in this genome
UDP-Galf biosynthesis, UDP-Glc => UDP-Galf (M01004)
